Organism: Pneumocystis jirovecii RU7. Proteins placed by automatic annotation (unreviewed entries).

Sub-pathway: glutathione from L-cysteine and L-glutamate
Step 1 of 2: glutamate--cysteine ligase (EC 6.3.2.2). Genes: T551_00047 (A0A0W4ZW16)
  L-cysteine + L-glutamate + ATP = gamma-L-glutamyl-L-cysteine + ADP + phosphate + H(+) [RHEA:13285]
Step 2 of 2: glutathione synthase (EC 6.3.2.3). Genes: T551_02751 (A0A0W4ZIX8)
  gamma-L-glutamyl-L-cysteine + glycine + ATP = glutathione + ADP + phosphate + H(+) [RHEA:13557]

Pathway: glutathione biosynthesis (sulfur metabolism) in Pneumocystis jirovecii RU7.
